MapMan bin: Multi-process regulation > SnRK1-kinase regulatory system > SnRK1 protein kinase complex
Species: Oropetium thomaeum
Database: MapMan bin assignment (PLAZA 5.0)
Identifier: 27.3.1
Parent bin: Multi-process regulation > SnRK1-kinase regulatory system
Child terms with annotated genes: Multi-process regulation > SnRK1-kinase regulatory system > SnRK1 protein kinase complex > catalytic subunit alpha (3); Multi-process regulation > SnRK1-kinase regulatory system > SnRK1 protein kinase complex > regulatory subunit beta (5); Multi-process regulation > SnRK1-kinase regulatory system > SnRK1 protein kinase complex > regulatory subunit gamma (4); Multi-process regulation > SnRK1-kinase regulatory system > SnRK1 protein kinase complex > regulatory subunit betagamma (2)

Multi-process regulation > SnRK1-kinase regulatory system > SnRK1 protein kinase complex > catalytic subunit alpha (3):
Ot_Chr3_g12389, Ot_Chr4_g00987, Ot_Chr5_g03644

Multi-process regulation > SnRK1-kinase regulatory system > SnRK1 protein kinase complex > regulatory subunit beta (5):
Ot_Chr3_g07002 Ot_Chr4_g01152 Ot_Chr5_gn36114 Ot_Chr7_g10153 Ot_Un140_g27971

Multi-process regulation > SnRK1-kinase regulatory system > SnRK1 protein kinase complex > regulatory subunit gamma (4):
Ot_Chr3_g09016 Ot_Chr3_g11845 Ot_Chr3_g19547 Ot_Chr6_g08820

Multi-process regulation > SnRK1-kinase regulatory system > SnRK1 protein kinase complex > regulatory subunit betagamma (2):
Ot_Chr4_g23591, Ot_Chr6_g08729
